# Quorum sensing - Candidatus Nitrosotenuis sp. DW1
KEGG pathway niu02024
Organism: Candidatus Nitrosotenuis sp. DW1 (Prokaryotes > Archaea > Nitrososphaerota > Nitrosotenuis)
The steps and any description are KEGG's general ones. This genome's genes are matched to them by orthology.
Class: Cellular Processes > Cellular community - prokaryotes

Quorum sensing (QS) is a regulatory system that allows bacteria to share information about cell density and adjust gene expression accordingly. All QS bacteria produce and release chemical signal molecules called autoinducers (AIs) that increase in concentration as a function of cell density. The most commonly studied AIs belong to one of the following three categories: acylated homoserine lactones, also referred to as AI-1, used by Gram-negative bacteria; peptide signals, used by Gram-positive bacteria; and AI-2, used by both Gram-negative and Gram-positive bacteria. QS can be divided into at least 4 steps: production of AIs by the bacterial cell; release of AIs, either actively or passively, into the surrounding environment; recognition of AIs by specific receptors; and leading to changes in gene regulation once they exceed a threshold concentration. The processes controlled by QS include virulence, competence, conjugation, antibiotic production, motility, sporulation, and biofilm formation.

Interactions and regulation (reference wiring, genes placed by orthology):
- DSQ19_02680 [nisR] induces expression of DSQ19_02680 [nisR].

Genes:
- DSQ19_05365: anthranilate synthase component I [K01657; EC 4.1.3.27]
- DSQ19_05370: aminodeoxychorismate/anthranilate synthase component II [K01658; EC 4.1.3.27]
- DSQ19_06250: 3-hydroxy-5-phosphonooxypentane-2,4-dione thiolase [K08321; EC 2.3.1.245]
- DSQ19_03590: ABC transporter substrate-binding protein [K02035]
- DSQ19_04115: ABC transporter permease [K02033]
- DSQ19_04110: ABC transporter permease [K02034]
- DSQ19_06195: ABC transporter ATP-binding protein [K02031]
- DSQ19_03735: ABC transporter ATP-binding protein [K02032]
- secY (DSQ19_02105): preprotein translocase subunit SecY [K03076]
- DSQ19_02720: signal recognition particle protein [K03106; EC 3.6.5.4]
- DSQ19_02680: response regulator [K20488]
